(3E)-4,8-dimethylnona-1,3,7-triene biosynthesis I

Organism: Ricinus communis
Source: CastorbeanCyc enzyme list, placed on PMN pathways by enzyme name (computationally predicted pathway/genome database)

Reactions in order:
1. (2E,6E)-farnesyl diphosphate + H2O => (3S,6E)-nerolidol + diphosphate (EC 4.2.3.48; RXN-8616)
   enzyme: (3S)-nerolidol synthase, encoded by 30169.T000147, 29842.T000193, 29842.T000195
2. H+ + (3S,6E)-nerolidol + NADPH + dioxygen => (3E)-4,8-dimethylnona-1,3,7-triene + but-1-en-3-one + NADP+ + 2 H2O (EC 1.14.13; RXN-11911)
   enzyme: DMNT synthase, encoded by 30120.T000020, 30120.T000022
3. (2E,6E)-farnesyl diphosphate + H2O => (3R,6E)-nerolidol + diphosphate (EC 4.2.3.49; RXN-11575)
   no enzyme is linked to this step in the database
4. H+ + (3R,6E)-nerolidol + NADPH + dioxygen => (3E)-4,8-dimethylnona-1,3,7-triene + but-1-en-3-one + NADP+ + 2 H2O (EC 1.14.13; RXN-8619)
   no enzyme is linked to this step in the database

Genes (5): 30169.T000147, 29842.T000193, 29842.T000195, 30120.T000020, 30120.T000022

Identifier: PWY-5434
Synonyms: nerolidol biosynthesis; 4,8-dimethyl-1,3(E),7-nonatriene biosynthesis; DMNT biosynthesis
Pathway class: (3E)-4,8-dimethylnona-1,3,7-triene biosynthesis
Linked pathways: (2E,6E)-farnesyl diphosphate -> trans, trans-farnesyl diphosphate biosynthesis
Evidence in the reference record: experimental
References: PMID 12481088, 10805454, 16580034, 10482672, 11607499, 15796607

Summary (from the reference record of this pathway):
General Background The two acyclic homoterpenes (3E)-4,8-dimethylnona-1,3,7-triene (DMNT) and 4,8,12-trimethyl-1,3,7,11-tridecatetraene (TMTT) are widespread constituents of flower fragrances. These homoterpenes are released from the foliage of many plant species following herbivore damage. These compounds are part of the arsenal used in plant tritrophic 'indirect defense', which uses the volatile compounds to attract predators of the herbivores and help them locate their prey so that they do less damage to the host plants [PMID 10517823, 16723271]. It has been suggested that DMNT might be stored as a β-glucoside of its sesquiterpenoid precursor (3S,6E)-nerolidol and is cleaved by a β-glucosidase contained in the regurgitant of the feeding insect. DMNT would then be generated by an oxidative degradation as exemplified in this pathway. Synthesis of sesquiterpenes occurs in the cytosol, however, several studies have shown that the isoprene units of DMNT originate both from the cytosolic mevalonate pathway I and the plastidic methylerythritol phosphate pathway [PMID 15796607, 16580034]. About This Pathway The FPP isoprenoid precursor to this pathway is first acted on by a terpene synthase to form nerolidol. Two different enantiomers may be formed. Different plant species have been observed to contain one or both of these enantiomers (see refs in ) and plant enzymes that produce both the R-enantiomer [PMID 12481088] and the S-enantiomer [PMID 10805454, 10482672] have been experimentally identified. The next step in the pathway is an oxidative degradation. This was long hypothesized to occur through the activity of a cytochrome p450 monooxygenase, but experimental proof was lacking until an Arabidopsis p450 enzyme, CYP82G1, was discovered that can catalyze the formation of DMNT from (3S,6E)-nerolidol when expressed in yeast [PMID 21088219]. CYP82G1 is unlikely to perform this function in planta because Arabidopsis thaliana col does not appear to have a nerolidol synthase. However, several potential orthologs of this enzyme in DMNT-producing species may be good candidates to test for DMNT synthase activty. For example, poplar produces DMNT [PMID 14756770] and has a member of the CYP82 family of enzymes, CYP82L2 with 53% amino acid identity to CYP82G1[PMID 21088219]. Although CYP82G1 acted on the (3S,6E)-nerolidol and a number of other plant species, such as Phaseolus lunatus (lima bean), exclusively act on the S-enantiomer, a broad survey of plants revealed that there are examples of species where both enantiomers can be used. And a direct test revealed that the R-enantiomer can be taken up and used by maize to produce DMNT [PMID 12481088]. Although there is now firm evidence that a cytochrome p450 enzyme can catalyze the formation of DMNT the exact mechanism of enzyme action is still being investigated. For instance, it is possible that CYP82G1 may promote the direct transformation of (3S,6E)-nerolidol to DMNT with the concomittant release of but-1-en-3-one as depicted in this pathway diagram. However, this reaction is labeled a "hypothetical" because this has not been experimentally verified. Interestingly, the formation of but-1-en-3-one has not been detected in reactions using an analogous compound TMTT when CYP82G1 is expressed in yeast (see TMTT biosynthesis)[PMID 21088219]. The authors state that but-1-en-3-one may not be detected because of its high chemical reactivity. However, it is also possible that a two-step conversion may occur that includes the formation of intermediate C-13 compound (E)-geranylacetone. This compound has been detected to exist in numerous plant species such as apple and Eucalyptus falcata [PMID 20860027, 20658674]. Several researchers have examined this (3S,6E)-nerolidol to DMNT chemical conversion in different plants ( and see refs in [PMID 21088219]), but further work will be required to clarify the exact manner in which the final step of this pathway is executed.
